Protoporphyrin-IX biosynthesis in Fusarium globosum

Class: Porphyrin-containing compound metabolism. Proteins placed by automatic annotation (unreviewed entries).

Sub-pathway: 5-aminolevulinate from glycine
Step 1 of 1: 5-aminolevulinate synthase (EC 2.3.1.37). Genes: FGLOB1_13304 (A0A8H5XMY6)
  succinyl-CoA + glycine + H(+) = 5-aminolevulinate + CO2 + CoA [RHEA:12921]

Sub-pathway: coproporphyrinogen-III from 5-aminolevulinate
Step 1 of 4: porphobilinogen synthase (EC 4.2.1.24). Genes: FGLOB1_12054 (A0A8H5XRT8)
  2 5-aminolevulinate = porphobilinogen + 2 H2O + H(+) [RHEA:24064]
Step 2 of 4: hydroxymethylbilane synthase (EC 2.5.1.61). Genes: FGLOB1_10443 (A0A8H5XXD9)
  4 porphobilinogen + H2O = hydroxymethylbilane + 4 NH4(+) [RHEA:13185]
Step 4 of 4: uroporphyrinogen decarboxylase (EC 4.1.1.37). Genes: FGLOB1_11906 (A0A8H6D004)
  uroporphyrinogen III + 4 H(+) = coproporphyrinogen III + 4 CO2 [RHEA:19865]
  uroporphyrinogen I + 4 H(+) = coproporphyrinogen I + 4 CO2 [RHEA:31239]

Not placed at a step:
Other members. Genes: FGLOB1_7900 (A0A8H5Y5T9), FGLOB1_7166 (A0A8H5Y6N3)
